EMBL GEMs Lampropedia cohaerens CT6: Carbohydrates and related molecules
Organism: Lampropedia cohaerens CT6
7 reactions and 4 genes.
The model file names no subsystems; reactions are grouped by the subsystem or pathway that their identifiers have in BiGG, VMH, KEGG or MetaCyc, so a group may be only a fragment of its pathway.

reaction | equation | compartment | EC | gene rule | PMID
ALDD3: Aldehyde dehydrogenase  propanal  NAD | H2O + NAD+ + Propanal -> 2 H+ + NADH + Propionate (n-C3:0) | cytosol | - | WP_046741750.1 | -
ALDD31_1: Aldehyde dehydrogenase  aminoacetaldehyde  NAD | H2O + NAD+ + Aminoacetaldehyde -> Glycine + H+ + NADH | cytosol | - | WP_046741750.1 | -
ALDD6: Aldehyde dehydrogenase  hexanal  NAD | H2O + NAD+ + Hexanal -> 2 H+ + Hexanoate (n-C6:0) + NADH | cytosol | 1.2.1.3, 1.2.1.36, 1.2.1.48 | WP_046741750.1 | -
FORAMD | H2O + Formamide -> Formate + Ammonium | cytosol | 3.5.1.49 | WP_046740297.1 | -
GALCTD_1: Galactarate dehydratase | D Galactarate -> H2O + 5 Dehydro 4 deoxy D glucarate | cytosol | 4.2.1.42 | WP_084824855.1 | -
GLCRAL_1: 5 dehydro 4 deoxyglucarate aldolase | 5 Dehydro 4 deoxy D glucarate -> Pyruvate + 2 Hydroxy 3 oxopropanoate | cytosol | 4.1.2.20 | - | -
HOXPRx: 2 hydroxy 3 oxopropionate reductase  NAD | (R)-Glycerate + NAD+ <-> H+ + NADH + 2 Hydroxy 3 oxopropanoate | cytosol | 1.1.1, 1.1.1.60 | WP_046741719.1 | -

Genes: WP_046741750.1, WP_046740297.1, WP_084824855.1, WP_046741719.1